Gluconeogenesis in Stackebrandtia nassauensis DSM 44728

Genome GCF_000024545.1 (Actinomycetota); 3 of 6 orthologous groups present.

- PpsA, Phosphoenolpyruvate synthase/pyruvate phosphate dikinase (COG0574; EC 2.7.9.1;EC 2.7.9.2): SNAS_RS05720 (WP_013016438.1, 869 aa), SNAS_RS08855 (WP_013017064.1, 881 aa), SNAS_RS15625 (WP_013018411.1, 852 aa), SNAS_RS25030 (WP_013020269.1, 840 aa), SNAS_RS27770 (WP_013020814.1, 873 aa)
  pyruvate + phosphate + ATP = phosphoenolpyruvate + AMP + diphosphate + H(+); pyruvate + ATP + H2O = phosphoenolpyruvate + AMP + phosphate + 2 H(+)
- PckG, Phosphoenolpyruvate carboxykinase, GTP-dependent (COG1274; EC 4.1.1.32): SNAS_RS03600 (WP_013016014.1, 611 aa)
  oxaloacetate + GTP = phosphoenolpyruvate + GDP + CO2
- SuhB, Archaeal fructose-1,6-bisphosphatase (COG0483; EC 3.1.3.11): SNAS_RS06565 (WP_013016611.1, 264 aa), SNAS_RS08905 (WP_013017072.1, 271 aa), SNAS_RS15725 (WP_013018429.1, 266 aa), SNAS_RS20295 (WP_211207208.1, 268 aa), SNAS_RS25680 (WP_013020400.1, 266 aa)
  beta-D-fructose 1,6-bisphosphate + H2O = beta-D-fructose 6-phosphate + phosphate
Not found in this genome: PckA (COG1866), Fbp (COG0158), FbpC (COG3855)
